Receptor: Plscr4
Organism: Rattus norvegicus

Ligands in cell-cell communication lists:
1. Slpi-ps2: listed by ConnectomeDB2025; inferred from the human pair; PMID 19333378